DUMP biosynthesis in Spheniscus mendiculus

Class: Pyrimidine metabolism. Proteins placed by automatic annotation (unreviewed entries).

Sub-pathway: dUMP from dCTP (dUTP route)
Step 2 of 2: dUTP diphosphatase (EC 3.6.1.23). Genes: DUT (FQV24_0012140, A0A8J4IBR2)
  dUTP + H2O = dUMP + diphosphate + H(+) [RHEA:10248]
